Ubiquinone biosynthesis in Candidatus Hamiltonella defensa Bemisia tabaci MEAM1

Genome GCF_002285855.1 (Gammaproteobacteria); 7 of 9 orthologous groups present.

- UbiC, Chorismate lyase (COG3161; EC 4.1.3.40): BA171_RS03040 (WP_016857191.1, 175 aa)
  chorismate = 4-hydroxybenzoate + pyruvate
- UbiA, 4-hydroxybenzoate polyprenyltransferase (COG0382; EC 2.5.1.39): BA171_RS03035 (WP_029588992.1, 288 aa)
  an all-trans-polyprenyl diphosphate + 4-hydroxybenzoate = a 4-hydroxy-3-(all-trans-polyprenyl)benzoate + diphosphate
- UbiD, 3-polyprenyl-4-hydroxybenzoate decarboxylase catalytic subunit (COG0043; EC 4.1.1.98): BA171_RS01405 (WP_046493274.1, 495 aa)
  a 4-hydroxy-3-(all-trans-polyprenyl)benzoate + H(+) = a 2-(all-trans-polyprenyl)phenol + CO2
- UbiX, 3-polyprenyl-4-hydroxybenzoate decarboxylase partner subunit (COG0163; EC 2.5.1.129): BA171_RS00445 (WP_015873336.1, 192 aa)
  dimethylallyl phosphate + FMNH2 = prenylated FMNH2 + phosphate
- UbiH, 2-polyprenyl-6-methoxyphenol hydroxylase (COG0654; EC 1.14.13.240): BA171_RS01280 (WP_016857053.1, 407 aa), BA171_RS03760 (WP_029589040.1, 394 aa), BA171_RS03965 (WP_046493673.1, 393 aa)
  a 2-(all-trans-polyprenyl)phenol + NADPH + O2 + H(+) = a 3-(all-trans-polyprenyl)benzene-1,2-diol + NADP(+) + H2O
- AarF, Probable protein kinase of UbiI (COG0661): BA171_RS02715 (WP_016856934.1, 543 aa)
- UbiG, 2-polyprenyl-6-hydroxyphenol methylase (COG2227; EC 2.1.1.222): BA171_RS07790 (WP_016857534.1, 243 aa)
  a 3-(all-trans-polyprenyl)benzene-1,2-diol + S-adenosyl-L-methionine = a 2-methoxy-6-(all-trans-polyprenyl)phenol + S-adenosyl-L-homocysteine + H(+)
Not found in this genome: COQ7 (COG2941), COQ4 (COG5031)
